Organism: Lasiodiplodia theobromae. Proteins placed by automatic annotation (unreviewed entries).

Other members. Genes: ALT1 (DBV05_g12272, A0A5N5CUL9)

Pathway: L-alanine degradation via transaminase pathway (amino-acid degradation) in Lasiodiplodia theobromae.
